Organism: Thermus filiformis. Proteins placed by automatic annotation (unreviewed entries).

Member: molybdopterin molybdotransferase (EC 2.10.1.1). Genes: THFILI_05185 (A0A0D6XAC7)
  adenylyl-molybdopterin + molybdate = Mo-molybdopterin + AMP + H(+) [RHEA:35047]
Member: cyclic pyranopterin monophosphate synthase (EC 4.6.1.17). Genes: moaC (THFILI_05595, A0A0D6X9Q5)
  (8S)-3',8-cyclo-7,8-dihydroguanosine 5'-triphosphate = cyclic pyranopterin phosphate + diphosphate [RHEA:49580]
Other members. Genes: THFILI_11595 (A0A0A2WR47)

Pathway: molybdopterin biosynthesis (cofactor biosynthesis) in Thermus filiformis.
